Biotin biosynthesis in Mediterraneibacter torques

Class: Cofactor biosynthesis. Proteins placed by automatic annotation (unreviewed entries).

Sub-pathway: 7,8-diaminononanoate from 8-amino-7-oxononanoate (SAM route)
Step 1 of 1: adenosylmethionine--8-amino-7-oxononanoate transaminase (EC 2.6.1.62). Genes: bioA (RTSSTS7063_01454, A0A564TMB8)
  (8S)-8-amino-7-oxononanoate + S-adenosyl-L-methionine = S-adenosyl-4-methylsulfanyl-2-oxobutanoate + (7R,8S)-7,8-diammoniononanoate [RHEA:16861]

Sub-pathway: biotin from 7,8-diaminononanoate
Step 1 of 2: dethiobiotin synthase (EC 6.3.3.3). Genes: bioD1 (RTSSTS7063_01455, A0A564TMB1)
  (7R,8S)-7,8-diammoniononanoate + CO2 + ATP = (4R,5S)-dethiobiotin + ADP + phosphate + 3 H(+) [RHEA:15805]
  (7R,8S)-8-amino-7-(carboxyamino)nonanoate + ATP = (4R,5S)-dethiobiotin + ADP + phosphate + H(+) [RHEA:63684]
Step 2 of 2: biotin synthase (EC 2.8.1.6). Genes: bioB (RTSSTS7063_01365, A0A564TJ83)
  (4R,5S)-dethiobiotin + (sulfur carrier)-SH + 2 reduced [2Fe-2S]-[ferredoxin] + 2 S-adenosyl-L-methionine = (sulfur carrier)-H + biotin + 2 5'-deoxyadenosine + 2 L-methionine + 2 oxidized [2Fe-2S]-[ferredoxin] [RHEA:22060]

Not placed at a step:
Member: 8-amino-7-oxononanoate synthase (EC 2.3.1.47); 6-carboxyhexanoate--CoA ligase (EC 6.2.1.14). Genes: bioF (RTSSTS7063_01453, A0A564TM76)
  6-carboxyhexanoyl-[ACP] + L-alanine + H(+) = (8S)-8-amino-7-oxononanoate + holo-[ACP] + CO2 [RHEA:42288]
  heptanedioate + ATP + CoA = 6-carboxyhexanoyl-CoA + AMP + diphosphate [RHEA:14781]
